# Vitamin B6 metabolism - Mycolicibacterium holsaticum
KEGG pathway mhol00750
Organism: Mycolicibacterium holsaticum (Prokaryotes > Bacteria > Actinomycetota > Mycolicibacterium)
Derived from the reference map by orthology, which does not show that the pathway is active here.
Only part of this genome's gene assignments is listed here.
Class: Metabolism > Metabolism of cofactors and vitamins

[Reactions]
- 2-Oxo-3-hydroxy-4-phosphobutanoate <=> O-Phospho-4-hydroxy-L-threonine. O-Phospho-4-hydroxy-L-threonine + 2-Oxoglutarate <=> 2-Oxo-3-hydroxy-4-phosphobutanoate + L-Glutamate (R05085, EC 2.6.1.52). Catalysed by phosphoserine aminotransferase: serC (K3U96_04370).
- Pyridoxine phosphate => Pyridoxal phosphate. Pyridoxine phosphate + Oxygen <=> Hydrogen peroxide + Pyridoxal phosphate (R00278, EC 1.4.3.5). Catalysed by pyridoxamine 5'-phosphate oxidase: pdxH (K3U96_04415).
- D-Ribose 5-phosphate + D-Glyceraldehyde 3-phosphate + L-Glutamine => Pyridoxal phosphate. D-Ribose 5-phosphate + D-Glyceraldehyde 3-phosphate + L-Glutamine <=> Pyridoxal phosphate + L-Glutamate + 3 H2O + Orthophosphate (R10089, EC 4.3.3.6). Catalysed by pyridoxal 5'-phosphate synthase pdxS subunit: pdxS (K3U96_15145); pyridoxal 5'-phosphate synthase pdxT subunit: pdxT (K3U96_15135).
- O-Phospho-4-hydroxy-L-threonine => 4-Hydroxy-L-threonine. O-Phospho-4-hydroxy-L-threonine + H2O <=> 4-Hydroxy-L-threonine + Orthophosphate (R05086, EC 4.2.3.1). Catalysed by threonine synthase: thrC (K3U96_07455).
- Pyridoxine <=> Pyridoxal. Pyridoxine + Oxygen <=> Pyridoxal + Hydrogen peroxide (R01711, EC 1.4.3.5). Catalysed by pyridoxamine 5'-phosphate oxidase: pdxH.
- Pyridoxamine phosphate => Pyridoxal phosphate. Pyridoxamine phosphate + H2O + Oxygen <=> Pyridoxal phosphate + Ammonia + Hydrogen peroxide (R00277, EC 1.4.3.5). Catalysed by pyridoxamine 5'-phosphate oxidase: pdxH.
- Pyridoxamine <=> Pyridoxal. Pyridoxamine + H2O + Oxygen <=> Pyridoxal + Ammonia + Hydrogen peroxide (R01710, EC 1.4.3.5). Catalysed by pyridoxamine 5'-phosphate oxidase: pdxH.

[Modules complete in this genome]
- Pyridoxal phosphate biosynthesis, R5P + glyceraldehyde-3P + glutamine => pyridoxal-P (M00916)
